# Carbohydrate metabolism > starch metabolism > biosynthesis > starch synthase activities > granule-bound starch (amylose) synthase

Organism: Salvia bowleyana
Source: MapMan bin assignment (PLAZA 5.0)

Genes assigned to this bin (1):
- SalBow6G1468

Identifier: 3.2.2.4.6
Parent bin: Carbohydrate metabolism > starch metabolism > biosynthesis > starch synthase activities
